# Protein homeostasis > ubiquitin-proteasome system > membrane-associated protein degradation > lipid droplet-associated protein degradation (LDAD)

Organism: Quercus lobata
Source: MapMan bin assignment (PLAZA 5.0)

Protein homeostasis > ubiquitin-proteasome system > membrane-associated protein degradation > lipid droplet-associated protein degradation (LDAD) > substrate-to-CDC48 bridging factor (PUX10) (1):
QL02p029000

Identifier: 19.2.4.4
Parent bin: Protein homeostasis > ubiquitin-proteasome system > membrane-associated protein degradation
Child terms with annotated genes: Protein homeostasis > ubiquitin-proteasome system > membrane-associated protein degradation > lipid droplet-associated protein degradation (LDAD) > substrate-to-CDC48 bridging factor (PUX10) (1)
